Pyridoxamine anabolism

Organism: Citrus sinensis
Source: Plant Reactome R-CSI-1119303

Inferred computationally, by protein orthology, from the curated rice pathway; names of forms and residue numbers follow that pathway's proteins.

Parent pathway: Cofactor biosyntheses

Steps:

Step 1: Pyridoxal kinase
ATP + PXL => ADP + PXLP
Location: cytosol
Catalysed by: Homologues of pyridoxal kinase (LOC_OS12G40830.1), pyridoxal kinase activity (EC 2.7.1.35)
Where:
  PXL = pyridoxal
  PXLP = pyridoxal 5'-phosphate(2-)
  Homologues of pyridoxal kinase (LOC_OS12G40830.1) = any of orange1.1g024300m, orange1.1g027620m, orange1.1g021743m, orange1.1g021714m, orange1.1g022988m

Participating genes (5): orange1.1g021714m, orange1.1g021743m, orange1.1g022988m, orange1.1g024300m, orange1.1g027620m